Organism: Shewanella maritima. Proteins placed by automatic annotation (unreviewed entries).

Sub-pathway: glycolate from 2-phosphoglycolate
Step 1 of 1: phosphoglycolate phosphatase (EC 3.1.3.18). Genes: EXU30_12665 (A0A411PIT9)
  2-phosphoglycolate + H2O = glycolate + phosphate [RHEA:14369]

Pathway: glycolate biosynthesis (organic acid metabolism) in Shewanella maritima.
